Pathway: Base excision repair - Ilumatobacter coccineus
KEGG pathway aym03410
Organism: Ilumatobacter coccineus (Prokaryotes > Bacteria > Actinomycetota > Ilumatobacter)
Projected from a reference pathway through KEGG orthologs, so not all of it need apply to this organism.
Only part of this genome's gene assignments is listed here.
Class: Genetic Information Processing > Replication and repair

[Genes]
xthA (YM304_23330): exodeoxyribonuclease III [K01142; EC 3.1.11.2]
tag (YM304_41970): DNA-3-methyladenine glycosylase I [K01246; EC 3.2.2.20]
ligA (YM304_12590): DNA ligase (NAD+) [K01972; EC 6.5.1.2]
polA (YM304_21380): DNA polymerase I [K02335; EC 2.7.7.7]
mutY (YM304_14260): A/G-specific adenine glycosylase [K03575; EC 3.2.2.31]
ung (YM304_36470): uracil-DNA glycosylase [K03648; EC 3.2.2.27]
mug (YM304_28680): double-stranded uracil-DNA glycosylase [K03649; EC 3.2.2.28]
nth (YM304_18560): endonuclease III [K10773; EC 3.2.2.-, 4.2.99.18]
alkA (YM304_10160): AraC family transcriptional regulator, regulatory protein of adaptative response / DNA-3-methyladenine glycosylase II [K13529; EC 3.2.2.21]
